Integrated stress response (ISR) signaling pathway - Candidatus Phytoplasma luffae
KEGG pathway pluf04156
Organism: Candidatus Phytoplasma luffae (Prokaryotes > Bacteria > Mycoplasmatota > Phytoplasma)
Projected from a reference pathway through KEGG orthologs, so not all of it need apply to this organism.
Class: Cellular Processes > Cell growth and death

[Genes]
dnaK (LFWB_0210): molecular chaperone DnaK [K04043]
groEL (LFWB_7400): chaperonin GroEL [K04077; EC 5.6.1.7]
